Organism: Pandoraea faecigallinarum. Proteins placed by automatic annotation (unreviewed entries).

Sub-pathway: glycine from L-threonine
Step 2 of 2: glycine C-acetyltransferase (EC 2.3.1.29). Genes: kbl (AB870_07880, A0A0H3WTV1)
  glycine + acetyl-CoA = (2S)-2-amino-3-oxobutanoate + CoA [RHEA:20736]

Pathway: L-threonine degradation via oxydo-reductase pathway (amino-acid degradation) in Pandoraea faecigallinarum.
